16bestgem Scytosiphon promiscuus MALE: dermatan sulfate biosynthesis
Organism: Scytosiphon promiscuus
3 reactions and 8 genes.

1. 3'-phospho-5'-adenylyl sulfate:[dermatan]-N-acetyl-D-galactosamine 4-sulfotransferase
   dermatan-[core protein] + 3'-phosphoadenylyl-sulfate -> [dermatan sulfate] containing 4-O-sulfo-N-acetyl-D-galactosamine + adenosine 3',5'-bisphosphate + H+  (cytosol)
   Genes: (S_promiscuus_M_contig53_15431_1 and S_promiscuus_M_contig8_18309_1 and S_promiscuus_M_contig53_15432_1 and S_promiscuus_M_contig53_15429_1) or (S_promiscuus_M_contig10_811_1 and S_promiscuus_M_contig19_4594_1 and S_promiscuus_M_contig18_4085_1 and S_promiscuus_M_contig11_1655_1)

2. RXN-22504
   3'-phosphoadenylyl-sulfate + [dermatan-sulfate] containing 2-O-sulfo-α-L-iduronate -> H+ + dermatan sulfate containing 4-O-sulfo-N-acetyl-D-galactosamine and L-iduronate 2-O-sulfate + adenosine 3',5'-bisphosphate  (cytosol)
   Genes: (S_promiscuus_M_contig10_811_1 and S_promiscuus_M_contig19_4594_1 and S_promiscuus_M_contig18_4085_1 and S_promiscuus_M_contig11_1655_1) or (S_promiscuus_M_contig53_15431_1 and S_promiscuus_M_contig8_18309_1 and S_promiscuus_M_contig53_15432_1 and S_promiscuus_M_contig53_15429_1)

3. 3'-phosphoadenylyl-sulfate:[dermatan]-4-O-sulfo-N-acetyl-D-galactosamine 6-O-sulfotransferase
   dermatan sulfate containing 4-O-sulfo-N-acetyl-D-galactosamine and L-iduronate 2-O-sulfate + 3'-phosphoadenylyl-sulfate -> dermatan sulfate containing 4,6-di-O-sulfo-N-acetyl-D-galactosamine and L-iduronate 2-O-sulfate + adenosine 3',5'-bisphosphate + H+  (cytosol)
   Genes: S_promiscuus_M_contig53_15431_1 and S_promiscuus_M_contig8_18309_1 and S_promiscuus_M_contig53_15432_1 and S_promiscuus_M_contig53_15429_1